# ETFRF1
Organism: Homo sapiens
Evidence: text mining, prediction, high-throughput screens or automatic expansion of pathway diagrams; not curated as such by hand
Identifier: Q6IPR1
Protein name: Electron transfer flavoprotein regulatory factor 1

Text-mined or predicted regulation:
1. Transcription factors without a cited paper, each regulates transcription of ETFRF1: ETS1, TFAP2C [PAZAR, DoRothEA confidence D]; FOXJ2 [ReMap, DoRothEA confidence D]